Organism: Vaccinium macrocarpon
Source: MapMan bin assignment (PLAZA 5.0)

Deaminase (1):
vmacro15817

MapMan bin: RNA processing > RNA modification > mRNA methylation > N6-methylated AMP degradation
Identifier: 16.5.8.4
Parent bin: RNA processing > RNA modification > mRNA methylation
Child terms with annotated genes: RNA processing > RNA modification > mRNA methylation > N6-methylated AMP degradation > N6-methylated-AMP deaminase (MAPDA/ADAL) (1)
